NAD Metabolism in Cellulophaga fucicola DSM 24786
Subsystem of EMBL GEMs Cellulophaga fucicola DSM 24786, a genome-scale metabolic model of Cellulophaga fucicola DSM 24786. It holds 5 reactions and 3 genes.
The model file names no subsystems; reactions are grouped by the subsystem or pathway that their identifiers have in BiGG, VMH, KEGG or MetaCyc, so a group may be only a fragment of its pathway.

- ATP + Deamino-NAD+ + L-Glutamine + H2O -> AMP + L-Glutamate + H+ + NAD+ + Diphosphate in the cytosol. Nicotinate-mononucleotide adenylyltransferase (EC 6.3.5.1), encoded by WP_072303336.1.
- Phosphate + N Ribosylnicotinamide C11H15N2O5 <-> H+ + Nicotinamide + Alpha-D-Ribose 1-phosphate in the cytosol. Purine nucleoside phosphorylase (EC 2.4.2.1), encoded by WP_072304582.1.
- H+ + Nicotinamide + 5-Phospho-alpha-D-ribose 1-diphosphate -> NMN + Diphosphate in the cytosol. NMN synthetase (EC 2.4.2.12), encoded by WP_072303575.1.
- H+ + Nicotinate + Alpha-D-Ribose 1-phosphate -> Phosphate + Nicotinate D-ribonucleoside in the cytosol. Nucleotide phosphatase (EC 2.4.2.1), encoded by WP_072304582.1.
- ATP + Nicotinate D-ribonucleoside -> ADP + H+ + Nicotinate D-ribonucleotide in the cytosol. Nicotinate D-ribonucleotide synthase (ATP) (EC 2.7.1.173), no gene assigned.

Genes: WP_072303336.1, WP_072303575.1, WP_072304582.1